AGORA2 Bacteroides uniformis ERR1022360: Fructose and mannose metabolism
Organism: Bacteroides uniformis ERR1022360
16 reactions and 19 genes.

1. D-Fructose 1-Phosphate D-Glyceraldehyde-3-Phosphate-Lyase, EC 4.1.2.13
   D-Fructose 1-phosphate <=> Dihydroxyacetone phosphate + D-Glyceraldehyde  (cytosol)
   Genes: ERR1022360.contigs.RAST.CDS.1549
   Rhea 30854; KEGG R02568; MetaNetX MNXR99460

2. Rhamnulose-1-phosphate aldolase, EC 4.1.2.19
   L-Rhamnulose 1-phosphate <=> Dihydroxyacetone phosphate + (S)-lactaldehyde  (cytosol)
   Genes: ERR1022360.contigs.RAST.CDS.2220
   MetaNetX MNXR84117

3. L-fucose isomerase, EC 5.3.1.25
   L-fucose <=> L-fuculose  (cytosol)
   Genes: ERR1022360.contigs.RAST.CDS.3647
   MetaNetX MNXR2192

4. Hexokinase (D-Mannose:ATP), EC 2.7.1.1, 2.7.1.7
   ATP + D-Mannose => ADP + H+ + D-Mannose 6-phosphate  (cytosol)
   Rhea 11031; KEGG R01326; MetaNetX MNXR95795

5. Mannose-6-Phosphate Isomerase, EC 5.3.1.8
   D-Mannose 6-phosphate <=> D-Fructose 6-phosphate  (cytosol)
   Genes: ERR1022360.contigs.RAST.CDS.1446 or ERR1022360.contigs.RAST.CDS.1644
   KEGG R01819; MetaNetX MNXR101382

6. Phosphomannomutase, EC 5.4.2.8
   D-Mannose 1-phosphate <=> D-Mannose 6-phosphate  (cytosol)
   Genes: ERR1022360.contigs.RAST.CDS.1200
   Rhea 11143; KEGG R01818; MetaNetX MNXR101729

7. Mannose-1-Phosphate Guanylyltransferase (GDP), EC 2.7.7.22
   GDP + H+ + D-Mannose 1-phosphate => GDP-alpha-D-mannose(2-) + phosphate  (cytosol)
   Genes: ERR1022360.contigs.RAST.CDS.2329
   Rhea 12908; KEGG R00883; MetaNetX MNXR101376

8. GDP-D-Mannose Dehydratase, EC 4.2.1.47
   GDP-alpha-D-mannose(2-) => GDP-4-dehydro-6-deoxy-alpha-D-mannose(2-) + H2O  (cytosol)
   Genes: ERR1022360.contigs.RAST.CDS.2612 or ERR1022360.contigs.RAST.CDS.1697
   Rhea 23823; KEGG R00888; MetaNetX MNXR100377

9. GDP-L-Fucose Synthase, EC 1.1.1.271
   GDP-4-dehydro-6-deoxy-alpha-D-mannose(2-) + H+ + NADPH => GDP-L-fucose(2-) + NADP+  (cytosol)
   Genes: ERR1022360.contigs.RAST.CDS.1695 or ERR1022360.contigs.RAST.CDS.2611
   Rhea 18888; KEGG R05692; MetaNetX MNXR100108

10. Alpha-galactosidase (EC 3.2.1.22)
   H2O + mannotriose (beta-1,4) <=> D-Galactose + Melibiose  (cytosol)
   Genes: ERR1022360.contigs.RAST.CDS.729 or ERR1022360.contigs.RAST.CDS.2639
   MetaNetX MNXR79744

11. D-psicose 3-epimerase
   D-Psicose <=> D-Fructose  (cytosol)

12. Hexokinase (D-Fructose:ATP), EC 2.7.1.1, 2.7.1.4
   ATP + D-Fructose => ADP + D-Fructose 6-phosphate + H+  (cytosol)
   Genes: ERR1022360.contigs.RAST.CDS.435 or ERR1022360.contigs.RAST.CDS.600
   KEGG R00867; MetaNetX MNXR100614

13. xylose isomerase, EC 5.3.1.5
   D-glucose <=> D-Fructose  (cytosol)
   Genes: ERR1022360.contigs.RAST.CDS.3060
   MetaNetX MNXR93649

14. L-rhamnose isomerase, EC 5.3.1.14
   L-Rhamnose <=> L-Rhamnulose  (cytosol)
   Genes: ERR1022360.contigs.RAST.CDS.2218
   MetaNetX MNXR4630

15. rhamnulokinase, EC 2.7.1.5
   ATP + L-Rhamnulose => ADP + H+ + L-Rhamnulose 1-phosphate  (cytosol)
   Genes: ERR1022360.contigs.RAST.CDS.2217
   MetaNetX MNXR4631

16. D-Sorbitol Dehydrogenase (D-Fructose Producing), EC 1.1.1.14, 1.1.1.15
   NAD+ + D-glucitol => D-Fructose + H+ + NADH  (cytosol)
   Genes: ERR1022360.contigs.RAST.CDS.2802
   KEGG R00875; MetaNetX MNXR104283

Genes: ERR1022360.contigs.RAST.CDS.1549, ERR1022360.contigs.RAST.CDS.3647, ERR1022360.contigs.RAST.CDS.1695, ERR1022360.contigs.RAST.CDS.2611, ERR1022360.contigs.RAST.CDS.2612, ERR1022360.contigs.RAST.CDS.1697, ERR1022360.contigs.RAST.CDS.435, ERR1022360.contigs.RAST.CDS.600, ERR1022360.contigs.RAST.CDS.2329, ERR1022360.contigs.RAST.CDS.1446, ERR1022360.contigs.RAST.CDS.1644, ERR1022360.contigs.RAST.CDS.729, ERR1022360.contigs.RAST.CDS.2639, ERR1022360.contigs.RAST.CDS.1200, ERR1022360.contigs.RAST.CDS.2218, ERR1022360.contigs.RAST.CDS.2217, ERR1022360.contigs.RAST.CDS.2220, ERR1022360.contigs.RAST.CDS.2802, ERR1022360.contigs.RAST.CDS.3060